Galactose metabolism - Paenibacillus mucilaginosus KNP414
KEGG pathway pms00052
Organism: Paenibacillus mucilaginosus KNP414 (Prokaryotes > Bacteria > Bacilli > Paenibacillus)
Genes are placed on KEGG's reference pathway by orthology. The organism may not use every step.
Class: Metabolism > Carbohydrate metabolism

## Galactose degradation, Leloir pathway, galactose => alpha-D-glucose-1P (module M00632, complete in this genome)
1. D-Galactose <=> alpha-D-Galactose (R10619, EC 5.1.3.3). Catalysed by aldose 1-epimerase: KNP414_02521, KNP414_03643, KNP414_04443.
2. alpha-D-Galactose => alpha-D-Galactose 1-phosphate. ATP + alpha-D-Galactose <=> ADP + alpha-D-Galactose 1-phosphate (R01092, EC 2.7.1.6). Catalysed by galactokinase: galK (KNP414_07690).
3. alpha-D-Galactose 1-phosphate + UDP-glucose <=> UDP-alpha-D-galactose + D-Glucose 1-phosphate. UDP-glucose + alpha-D-Galactose 1-phosphate <=> D-Glucose 1-phosphate + UDP-alpha-D-galactose (R00955, EC 2.7.7.12). Catalysed by UDPglucose--hexose-1-phosphate uridylyltransferase: galT (KNP414_07688).
4. UDP-alpha-D-galactose <=> UDP-glucose. UDP-glucose <=> UDP-alpha-D-galactose (R00291, EC 5.1.3.2). Catalysed by UDP-glucose 4-epimerase: galE2 (KNP414_07689), galE (KNP414_06681).

## Further reactions
D-Galactonate => 2-Dehydro-3-deoxy-D-galactonate. D-Galactonate <=> 2-Dehydro-3-deoxy-D-galactonate + H2O (R03033, EC 4.2.1.6). Catalysed by galactonate dehydratase: dgoD (KNP414_03157).
D-Tagatose 6-phosphate <=> D-Tagatose 1,6-bisphosphate. D-Tagatose 6-phosphate + ATP <=> D-Tagatose 1,6-bisphosphate + ADP (R03236, EC 2.7.1.11). Catalysed by 6-phosphofructokinase 1: pfkA (KNP414_01595).
D-Tagatose 6-phosphate <=> D-Tagatose 1,6-bisphosphate. CTP + D-Tagatose 6-phosphate <=> CDP + D-Tagatose 1,6-bisphosphate (R03237, EC 2.7.1.11). Catalysed by 6-phosphofructokinase 1: pfkA.
D-Tagatose 6-phosphate <=> D-Tagatose 1,6-bisphosphate. UTP + D-Tagatose 6-phosphate <=> UDP + D-Tagatose 1,6-bisphosphate (R03238, EC 2.7.1.11). Catalysed by 6-phosphofructokinase 1: pfkA.
D-Tagatose 6-phosphate <=> D-Tagatose 1,6-bisphosphate. ITP + D-Tagatose 6-phosphate <=> IDP + D-Tagatose 1,6-bisphosphate (R03239, EC 2.7.1.11). Catalysed by 6-phosphofructokinase 1: pfkA.
Lactose => alpha-D-Glucose + D-Galactose. Lactose + H2O <=> alpha-D-Glucose + D-Galactose (R01678, EC 3.2.1.23). Catalysed by beta-galactosidase: KNP414_01718, KNP414_03153, KNP414_02071, KNP414_04766, bgaM (KNP414_05990), KNP414_06207.
alpha-D-Glucose <=> alpha-D-Glucose 6-phosphate. ATP + alpha-D-Glucose <=> ADP + alpha-D-Glucose 6-phosphate (R01786, EC 2.7.1.2). Catalysed by glucokinase: KNP414_01507, KNP414_00206, KNP414_06216.
Galactan => D-Galactose. Galactan + H2O <=> D-Galactose + Galactan (R01105, EC 3.2.1.23). Catalysed by beta-galactosidase: KNP414_01718, KNP414_03153, KNP414_02071, KNP414_04766, bgaM, KNP414_06207; beta-galactosidase: KNP414_02192, KNP414_02250, KNP414_05236, KNP414_06892, KNP414_04731.
alpha-D-Galactosyl-(1->3)-1D-myo-inositol <=> D-Galactose + myo-Inositol. alpha-D-Galactosyl-(1->3)-1D-myo-inositol + H2O <=> myo-Inositol + D-Galactose (R01194, EC 3.2.1.22). Catalysed by alpha-galactosidase: melA2 (KNP414_01552); alpha-galactosidase: KNP414_06343, KNP414_04679, KNP414_06099.
Raffinose => Sucrose. Raffinose + H2O <=> D-Galactose + Sucrose (R01103, EC 3.2.1.22). Catalysed by alpha-galactosidase: melA2; alpha-galactosidase: KNP414_06343, KNP414_04679, KNP414_06099.
Sucrose => D-Glucose + D-Fructose. Sucrose + H2O <=> D-Fructose + D-Glucose (R00801, EC 3.2.1.10, 3.2.1.20, 3.2.1.26). Catalysed by oligo-1,6-glucosidase: malL (KNP414_02140), malL3 (KNP414_05337), malL4 (KNP414_07386); alpha-glucosidase: KNP414_02269, malL2 (KNP414_03097); beta-fructofuranosidase: KNP414_03600, KNP414_01968.
Raffinose => Melibiose. Raffinose + H2O <=> Melibiose + D-Fructose (R02410, EC 3.2.1.26). Catalysed by beta-fructofuranosidase: KNP414_03600, KNP414_01968.
Melibiose => D-Galactose + D-Glucose. Melibiose + H2O <=> D-Galactose + D-Glucose (R01101, EC 3.2.1.22). Catalysed by alpha-galactosidase: melA2; alpha-galactosidase: KNP414_06343, KNP414_04679, KNP414_06099.
Stachyose => D-Galactose + Raffinose. Stachyose + H2O <=> Raffinose + D-Galactose (R03634, EC 3.2.1.22). Catalysed by alpha-galactosidase: melA2; alpha-galactosidase: KNP414_06343, KNP414_04679, KNP414_06099.
Stachyose => D-Gal alpha 1->6D-Gal alpha 1->6D-Glucose. Stachyose + H2O <=> D-Gal alpha 1->6D-Gal alpha 1->6D-Glucose + D-Fructose (R03635, EC 3.2.1.26). Catalysed by beta-fructofuranosidase: KNP414_03600, KNP414_01968.
D-Gal alpha 1->6D-Gal alpha 1->6D-Glucose => Melibiose + D-Galactose. D-Gal alpha 1->6D-Gal alpha 1->6D-Glucose + H2O <=> D-Galactose + Melibiose (R05549, EC 3.2.1.22). Catalysed by alpha-galactosidase: melA2; alpha-galactosidase: KNP414_06343, KNP414_04679, KNP414_06099.
D-Glucose 1-phosphate <=> UDP-glucose. UTP + D-Glucose 1-phosphate <=> Diphosphate + UDP-glucose (R00289, EC 2.7.7.9). Catalysed by UTP--glucose-1-phosphate uridylyltransferase: gtaB2 (KNP414_03882), gtaB (KNP414_00944), gtaB4 (KNP414_06741), gtaB3 (KNP414_06731).
D-Glucose 1-phosphate <=> alpha-D-Glucose 6-phosphate (R00959, EC 5.4.2.2). Catalysed by phosphoglucomutase: pgcA (KNP414_00081).
3-beta-D-Galactosyl-sn-glycerol <=> Glycerol + D-Galactose. 3-beta-D-Galactosyl-sn-glycerol + H2O <=> D-Galactose + Glycerol (R01104, EC 3.2.1.22). Catalysed by alpha-galactosidase: melA2; alpha-galactosidase: KNP414_06343, KNP414_04679, KNP414_06099.
Epimelibiose <=> D-Mannose + D-Galactose. Epimelibiose + H2O <=> D-Mannose + D-Galactose (R01329, EC 3.2.1.22). Catalysed by alpha-galactosidase: melA2; alpha-galactosidase: KNP414_06343, KNP414_04679, KNP414_06099.
Melibiitol <=> D-Sorbitol + D-Galactose. Melibiitol + H2O <=> D-Sorbitol + D-Galactose (R02926, EC 3.2.1.22). Catalysed by alpha-galactosidase: melA2; alpha-galactosidase: KNP414_06343, KNP414_04679, KNP414_06099.

## Modules complete in this genome
Galactose degradation, Leloir pathway, galactose => alpha-D-glucose-1P (M00632)
UDP-Gal biosynthesis, Gal => UDP-Gal (M00554)
